(R)-pantothenate biosynthesis in Shouchella clausii KSM-K16

Class: Cofactor biosynthesis. Proteins placed by automatic annotation (unreviewed entries).

Sub-pathway: (R)-pantoate from 3-methyl-2-oxobutanoate
Step 2 of 2: 2-dehydropantoate 2-reductase (EC 1.1.1.169). Genes: ABC2368 (Q5WFF7)
  (R)-pantoate + NADP(+) = 2-dehydropantoate + NADPH + H(+) [RHEA:16233]
